AGORA2 Lascolabacillus massiliensis DSM 100190: Plant polysaccharide degradation
Organism: Lascolabacillus massiliensis DSM 100190
3 reactions and 1 gene.
Reactions are grouped by the subsystem they have in other AGORA2 strains.

1. a-galactosidase (melibiose), EC 3.2.1.22
   Water + Melibiose -> D-Galactose + D-glucose  (cytoplasm)
   Genes: BN1354_RS02275

2. a-galactosidase (stachyose), EC 3.2.1.22
   Water + Stachyose <-> D-Galactose + Raffinose  (cytoplasm)
   Genes: BN1354_RS02275

3. Raffinose galactohydrolase, EC 3.2.1.22
   Water + Raffinose -> D-Galactose + Sucrose  (cytoplasm)
   Genes: BN1354_RS02275